Regulon: SapurV1A.0513s0060 targets
Species: Salix purpurea
Database: PlantRegMap
Method: promoter motif matches that lie in conserved elements or pass the FunTFBS conservation filter

Targets with a functional binding site (FunTFBS) (11):
SapurV1A.0034s0750 SapurV1A.0139s0300 SapurV1A.0142s0270 SapurV1A.0201s0160 SapurV1A.0307s0100 SapurV1A.0850s0020 SapurV1A.1120s0040 SapurV1A.1149s0070 SapurV1A.1413s0040 SapurV1A.2947s0040 SapurV1A.3721s0030

Targets with a motif in a conserved element (112):
SapurV1A.0405s0090, SapurV1A.0051s0300, SapurV1A.0991s0040, SapurV1A.0097s0160, SapurV1A.0042s0220, SapurV1A.2016s0030, SapurV1A.0098s0320, SapurV1A.0458s0240, SapurV1A.0167s0390, SapurV1A.1595s0030, SapurV1A.1729s0030, SapurV1A.0156s0190, SapurV1A.0422s0190, SapurV1A.1312s0050, SapurV1A.0006s0220, SapurV1A.0727s0080, SapurV1A.0140s0450, SapurV1A.1426s0010, SapurV1A.1178s0080, SapurV1A.1128s0010, SapurV1A.0476s0260, SapurV1A.1773s0010, SapurV1A.0089s0590, SapurV1A.0256s0080, SapurV1A.0629s0090,
SapurV1A.0125s0150, SapurV1A.1623s0070, SapurV1A.3302s0010, SapurV1A.0014s1300, SapurV1A.0304s0220, SapurV1A.0379s0350, SapurV1A.0477s0280, SapurV1A.0031s0110, SapurV1A.0102s0120, SapurV1A.0162s0230, SapurV1A.1176s0040, SapurV1A.0151s0400, SapurV1A.0608s0160, SapurV1A.0646s0140, SapurV1A.0036s0730, SapurV1A.1021s0070, SapurV1A.0235s0250, SapurV1A.0049s0450, SapurV1A.1235s0030, SapurV1A.3592s0010, SapurV1A.1704s0040, SapurV1A.1459s0070, SapurV1A.0243s0360, SapurV1A.1162s0120, SapurV1A.0010s0650,
SapurV1A.0021s0390, SapurV1A.2999s0010, SapurV1A.0429s0210, SapurV1A.0004s0130, SapurV1A.0012s0140, SapurV1A.0034s0280, SapurV1A.0463s0080, SapurV1A.1640s0010, SapurV1A.0335s0010, SapurV1A.0557s0280, SapurV1A.0010s0880, SapurV1A.0039s0410, SapurV1A.0290s0200, SapurV1A.1414s0070, SapurV1A.0036s0420, SapurV1A.0004s0270, SapurV1A.1566s0030, SapurV1A.0233s0030, SapurV1A.0018s0130, SapurV1A.0333s0140, SapurV1A.0030s0440, SapurV1A.1256s0050, SapurV1A.0209s0070, SapurV1A.0281s0320, SapurV1A.0004s0650,
SapurV1A.0981s0090, SapurV1A.0774s0010, SapurV1A.0636s0130, SapurV1A.0437s0080, SapurV1A.0177s0360, SapurV1A.0084s0420, SapurV1A.1001s0020, SapurV1A.0970s0080, SapurV1A.0756s0050, SapurV1A.0032s0050, SapurV1A.0867s0120, SapurV1A.2058s0020, SapurV1A.0720s0110, SapurV1A.0315s0110, SapurV1A.1205s0090, SapurV1A.0079s0260, SapurV1A.0134s0300, SapurV1A.0009s1040, SapurV1A.0866s0110, SapurV1A.0657s0200, SapurV1A.0018s0260, SapurV1A.1239s0020, SapurV1A.1357s0090, SapurV1A.1403s0010, SapurV1A.0670s0060,
SapurV1A.0688s0080, SapurV1A.1302s0010, SapurV1A.2771s0030, SapurV1A.0465s0160, SapurV1A.0629s0100, SapurV1A.2887s0030, SapurV1A.0239s0170, SapurV1A.3371s0010, SapurV1A.0071s0390, SapurV1A.2386s0030, SapurV1A.0007s0290, SapurV1A.0198s0110
